Enzyme: Ripk2
Organism: Mus musculus (translated from human by orthology)
Modification: phosphorylation
Protein name: Receptor-interacting serine/threonine-protein kinase 2

Substrates and sites (the sources may list a subunit or partner of the modifying enzyme):
Irf5: Ser434 [SIGNOR; PMID 22412986]; Ser436 [SIGNOR; PMID 22412986]; Ser445 [SIGNOR; PMID 22412986]
Ripk2: Ser174 [PhosphoSite]; Ser176 [HPRD, KEA, PhosphoSite, RLIMS-P, SIGNOR, phosphoELM; PMID 18691976, 16824733, 26320862, 27830463]; Ser178 [PhosphoSite]; Ser180 [PhosphoSite]; Tyr181 [PhosphoSite]; Ser183 [PhosphoSite]